Organism: Gorilla gorilla gorilla. Proteins placed by automatic annotation (unreviewed entries).

Sub-pathway: zymosterol from lanosterol
Step 5 of 6: 3beta-hydroxysteroid 3-dehydrogenase (EC 1.1.1.270); 3beta-(or 20alpha)-hydroxysteroid dehydrogenase (EC 1.1.1.210); 17beta-estradiol 17-dehydrogenase (EC 1.1.1.62). Genes: HSD17B7 (A0A2I2Z593)
  a 3beta-hydroxysteroid + NADP(+) = a 3-oxosteroid + NADPH + H(+) [RHEA:34787]
  3-dehydro-4alpha-methylzymosterol + NADPH + H(+) = 4alpha-methylzymosterol + NADP(+) [RHEA:36379]
  zymosterone + NADPH + H(+) = zymosterol + NADP(+) [RHEA:33459]
  4alpha-methyl-5alpha-cholest-7-en-3beta-ol + NADP(+) = 4alpha-methyl-5alpha-cholest-7-en-3-one + NADPH + H(+) [RHEA:18409]
  5alpha-cholest-8-en-3-one + NADPH + H(+) = 5alpha-cholest-8-en-3beta-ol + NADP(+) [RHEA:46852]
  4alpha-methyl-5alpha-cholest-8-en-3-one + NADPH + H(+) = 4alpha-methyl-5alpha-cholest-8-en-3beta-ol + NADP(+) [RHEA:46832]
  5alpha-androstane-3beta,17beta-diol + NADP(+) = 17beta-hydroxy-5alpha-androstan-3-one + NADPH + H(+) [RHEA:16297]
  17beta-estradiol + NADP(+) = estrone + NADPH + H(+) [RHEA:24616]
Step 5 of 6: 3beta-hydroxysteroid 3-dehydrogenase (EC 1.1.1.270); 17beta-estradiol 17-dehydrogenase (EC 1.1.1.62); 3beta-(or 20alpha)-hydroxysteroid dehydrogenase (EC 1.1.1.210). Genes: HSD17B7 (G3R6M4)
  a 3beta-hydroxysteroid + NADP(+) = a 3-oxosteroid + NADPH + H(+) [RHEA:34787]
  3-dehydro-4alpha-methylzymosterol + NADPH + H(+) = 4alpha-methylzymosterol + NADP(+) [RHEA:36379]
  5alpha-cholest-8-en-3-one + NADPH + H(+) = 5alpha-cholest-8-en-3beta-ol + NADP(+) [RHEA:46852]
  17beta-estradiol + NADP(+) = estrone + NADPH + H(+) [RHEA:24616]
  zymosterone + NADPH + H(+) = zymosterol + NADP(+) [RHEA:33459]
  4alpha-methyl-5alpha-cholest-7-en-3beta-ol + NADP(+) = 4alpha-methyl-5alpha-cholest-7-en-3-one + NADPH + H(+) [RHEA:18409]
  5alpha-androstane-3beta,17beta-diol + NADP(+) = 17beta-hydroxy-5alpha-androstan-3-one + NADPH + H(+) [RHEA:16297]
  4alpha-methyl-5alpha-cholest-8-en-3-one + NADPH + H(+) = 4alpha-methyl-5alpha-cholest-8-en-3beta-ol + NADP(+) [RHEA:46832]
Step 5 of 6: 3beta-hydroxysteroid 3-dehydrogenase (EC 1.1.1.270). Genes: HSD17B7 (A0A2I2ZH09)
  3-dehydro-4alpha-methylzymosterol + NADPH + H(+) = 4alpha-methylzymosterol + NADP(+) [RHEA:36379]

Pathway: zymosterol biosynthesis (steroid biosynthesis) in Gorilla gorilla gorilla.
